Organism: Massilia cellulosiltytica. Proteins placed by automatic annotation (unreviewed entries).

Sub-pathway: L-homocysteine from S-adenosyl-L-homocysteine
Step 1 of 1: adenosylhomocysteinase (EC 3.13.2.1). Genes: ahcY (GPY61_02475, A0A7X3K5J4)
  S-adenosyl-L-homocysteine + H2O = L-homocysteine + adenosine [RHEA:21708]

Pathway: L-homocysteine biosynthesis (amino-acid biosynthesis) in Massilia cellulosiltytica.
